Organism: Galdieria sulphuraria
Source: MapMan bin assignment (Mercator4 X4, Ensembl Plants 39)

Genes assigned to this bin (1):
- Gasu_49360 (origin recognition complex subunit 4)

MapMan bin: Cell cycle > interphase > DNA replication > preinitiation > origin recognition complex > ORC4 component
Identifier: 13.2.2.1.1.4
Parent bin: Cell cycle > interphase > DNA replication > preinitiation > origin recognition complex
